Organism: Gossypium hirsutum
Source: MapMan bin assignment (PLAZA 5.0)

Catalytic subunit LCB1 (4):
Gohir.A10G001900, Gohir.A10G159000, Gohir.D10G002000, Gohir.D10G084100

Catalytic subunit LCB2 (2):
Gohir.A12G192800, Gohir.D12G194900

Small regulatory subunit ssSPT (4):
Gohir.D02G094200, Gohir.A01G116600, Gohir.A03G078101, Gohir.D01G105000

MapMan bin: Lipid metabolism > sphingolipid biosynthesis > serine C-palmitoyltransferase complex
Identifier: 5.4.1
Parent bin: Lipid metabolism > sphingolipid biosynthesis
Child terms with annotated genes: Lipid metabolism > sphingolipid biosynthesis > serine C-palmitoyltransferase complex > catalytic subunit LCB1 (4); Lipid metabolism > sphingolipid biosynthesis > serine C-palmitoyltransferase complex > catalytic subunit LCB2 (2); Lipid metabolism > sphingolipid biosynthesis > serine C-palmitoyltransferase complex > small regulatory subunit ssSPT (4)
